Organism: Vigna radiata var. radiata. Proteins placed by automatic annotation (unreviewed entries).

Other members. Genes: LOC106775408 (A0A1S3VI33)

Pathway: beta-alanine biosynthesis (amino-acid biosynthesis) in Vigna radiata var. radiata.
